Organism: Acidiplasma cupricumulans. Proteins placed by automatic annotation (unreviewed entries).

Member: diphthine synthase (EC 2.1.1.98). Genes: dphB (AOG55_03195, A0A0Q0S129)
  2-[(3S)-amino-3-carboxypropyl]-L-histidyl-[translation elongation factor 2] + 3 S-adenosyl-L-methionine = diphthine-[translation elongation factor 2] + 3 S-adenosyl-L-homocysteine + 3 H(+) [RHEA:36415]
Member: 2-(3-amino-3-carboxypropyl)histidine synthase (EC 2.5.1.108). Genes: AOG55_03600 (A0A0Q0WLG4)
  L-histidyl-[translation elongation factor 2] + S-adenosyl-L-methionine = 2-[(3S)-amino-3-carboxypropyl]-L-histidyl-[translation elongation factor 2] + S-methyl-5'-thioadenosine + H(+) [RHEA:36783]

Pathway: peptidyl-diphthamide biosynthesis (protein modification) in Acidiplasma cupricumulans.
